Primary root development

Organism: Oryza longistaminata
Source: Plant Reactome R-OLO-9030654; GO: primary root development (GO:0080022)

Inferred computationally, by protein orthology, from the curated rice pathway; names of forms and residue numbers follow that pathway's proteins.

Part of: Root structure development

Steps (the source gives no order):

1. Expression of CINV1
Outputs: KN538917.1_FG012
Compartment: cytosol

2. Expression of DGL1
Outputs: KN539605.1_FG007
Compartment: nucleoplasm

3. Expression of GATB
Outputs: KN540912.1_FG001
Compartment: mitochondrial matrix

4. Expression of GLU3
Outputs: KN539504.1_FG002
Compartment: plasma membrane

5. Expression of MOGS
Outputs: KN538700.1_FG081
Compartment: endoplasmic reticulum membrane

6. Expression of SHB
Outputs: KN540842.1_FG002
Compartment: nucleoplasm

7. Expression of SPR1
Outputs: KN539280.1_FG012
Compartment: mitochondrion

8. Expression of TOP1
Outputs: KN538682.1_FG266
Compartment: nucleoplasm

9. Expression of ORC3
Outputs: KN540555.1_FG001
Compartment: nucleoplasm

10. Expression of LBD1-8
Outputs: KN539152.1_FG009
Compartment: nucleoplasm

Genes (10): KN538682.1_FG266, KN538700.1_FG081, KN538917.1_FG012, KN539152.1_FG009, KN539280.1_FG012, KN539504.1_FG002, KN539605.1_FG007, KN540555.1_FG001, KN540842.1_FG002, KN540912.1_FG001